L-proline biosynthesis in Hasllibacter halocynthiae

Class: Amino-acid biosynthesis. Proteins placed by automatic annotation (unreviewed entries).

Sub-pathway: L-glutamate 5-semialdehyde from L-glutamate
Step 1 of 2: glutamate 5-kinase (EC 2.7.2.11). Genes: proB (BCF33_0822, A0A2T0X8D6)
  L-glutamate + ATP = L-glutamyl 5-phosphate + ADP [RHEA:14877]
Step 2 of 2: glutamate-5-semialdehyde dehydrogenase (EC 1.2.1.41). Genes: proA (BCF33_0821, A0A2T0X8F7)
  L-glutamate 5-semialdehyde + phosphate + NADP(+) = L-glutamyl 5-phosphate + NADPH + H(+) [RHEA:19541]

Sub-pathway: L-proline from L-glutamate 5-semialdehyde
Step 1 of 1: pyrroline-5-carboxylate reductase (EC 1.5.1.2). Genes: proC (BCF33_1427, A0A2T0X0V6)
  L-proline + NADP(+) = (S)-1-pyrroline-5-carboxylate + NADPH + 2 H(+) [RHEA:14109]
  L-proline + NAD(+) = (S)-1-pyrroline-5-carboxylate + NADH + 2 H(+) [RHEA:14105]
